Butanoate metabolism in Allobacillus salarius

Class: Lipid metabolism. Proteins placed by automatic annotation (unreviewed entries).

Other members. Genes: FPQ13_09300 (A0A556PGJ7)
